Organism: Mus musculus (translated from human by orthology)

Regulation collected from pathway and interaction resources:
E2f1 (Transcription factor E2F1) activates [this gene product] [ACSN, SPIKE; PMID 16144839, 18319725]
E2f2 (Transcription factor E2F2) activates [this gene product] [ACSN, SPIKE; PMID 16144839, 18319725]
E2f3 activates [this gene product] [ACSN, SPIKE; PMID 16144839, 18319725]
Atm (Serine-protein kinase ATM) acts on [this gene product] [SPIKE; PMID 17525332]
Nek2 (Serine/threonine-protein kinase Nek2) inhibits [this gene product] [SIGNOR; PMID 25704143]
Signalling regulators without a cited paper, each activates [this gene product]: Aurkb, Cdk1 [KEGG-MEDICUS, Wang]; Ccnb1, Npy4r, Ppp2r5d [Wang]
Signalling regulators without a cited paper, each inhibits [this gene product]: Csnk2a1, Csnk2a2 [KEGG-MEDICUS]
Hif1a (Hypoxia-inducible factor 1-alpha) regulates transcription of [this gene product] [HTRIdb; PMID 19828020]
Binding partners, no direction known: Ncapg [SPIKE, Wang; PMID 17268547]; Ncaph [HINT, IntAct, SPIKE, Wang; PMID 17268547, 26496610, 35271311]; Smc2 [HPRD, SPIKE, Wang; PMID 10958694, 17268547]; Smc4 [HPRD, Wang; PMID 10958694]

Target: Ncapd2
Identifier: A0A087WNQ1